One subsystem of AGORA2 Lactobacillus pentosus KCA1, a genome-scale metabolic model of Lactobacillus pentosus KCA1, version 2.01: 11 reactions and 1 gene.
Reactions are grouped by the subsystem they have in other AGORA2 strains.

- ATP + Cobinamide + H+ ⇌ Adenosyl cobinamide + triphosphate(5-) in the cytoplasm. Cobinamide adenyltransferase (EC 2.5.1.17), no gene assigned.
- Adenosyl cobinamide + ATP → Adenosyl cobinamide phosphate + ADP + H+ in the cytoplasm. Adenosyl cobinamide kinase (EC 2.7.1.156), encoded by g.24585.CDS.3008.
- Adenosyl cobinamide phosphate + GTP + H+ → Adenosine-GDP-cobinamide + Diphosphate in the cytoplasm. Adenosyl cobinamide phosphate guanyltransferase (EC 2.7.1.156), no gene assigned.
- Adenosine-GDP-cobinamide + N1-(alpha-D-ribosyl)-5,6-dimethylbenzimidazole → Adenosylcobalamin + GMP + H+ in the cytoplasm. Adenosylcobalamin 5-phosphate synthase (EC 3.1.3.73), no gene assigned.
- Adenosyl cobinamide + GTP → Adenosyl cobinamide phosphate + GDP + H+ in the cytoplasm. Adenosyl cobinamide kinase (GTP) (EC 2.7.1.156), encoded by g.24585.CDS.3008.
- 2 S-Adenosyl-L-methionine + Coproporphyrinogen III → 2 CO2 + 2 5-Deoxyadenosine + 2 L-methionine + Protoporphyrinogen IX in the cytoplasm. Oxygen Independent coproporphyrinogen-III oxidase (EC 1.3.99.22), no gene assigned.
- 3 Fumarate + Protoporphyrinogen IX → Protoporphyrin + 3 Succinate in the cytoplasm. protoporphyrinogen oxidase (anaerobic) (EC 1.3.3.4), no gene assigned.
- N1-(5-Phospho-alpha-D-ribosyl)-5,6-dimethylbenzimidazole + H2O → phosphate + N1-(alpha-D-ribosyl)-5,6-dimethylbenzimidazole in the cytoplasm. alpha-ribazole 5-phosphate phosphatase (EC 3.1.3.-), no gene assigned.
- 2 S-Adenosyl-L-methionine + Uroporphyrinogen III → 2 S-Adenosyl-L-homocysteine + dihydrosirohydrochlorin + H+ in the cytoplasm. uroporphyrinogen methyltransferase (EC 2.1.1.107), no gene assigned.
- dihydrosirohydrochlorin + NAD+ → H+ + NADH + sirohydrochlorin in the cytoplasm. sirohydrochlorin dehydrogenase (NAD) (EC 1.3.1.76, 2.1.1.107), no gene assigned.
- Fe2+ + sirohydrochlorin → 3 H+ + Siroheme in the cytoplasm. sirohydrochlorin ferrochelatase (EC 2.1.1.107, 1.3.1.76, 4.99.1.4), no gene assigned.

Subsystem: Vitamin B12 metabolism